Cofactor biosyntheses

Organism: Panicum hallii var. hallii ("HAL2")
Source: Plant Reactome R-PHH-2867929

Inferred computationally, by protein orthology, from the curated rice pathway; names of forms and residue numbers follow that pathway's proteins.

Parent pathway: Metabolism and regulation
Child pathways:
- Ascorbate biosynthesis
- Biotin biosynthesis II
- Chlorophyll a biosynthesis I
- Chlorophyll a biosynthesis II
- Chlorophyll cycle
- Flavin biosynthesis
- Folate polyglutamylation I
- Folate polyglutamylation II
- Gamma-glutamyl cycle
- Glutathione biosynthesis
- Glutathione redox reactions I
- Glutathione redox reactions II
- Methylerythritol phosphate pathway
- NAD biosynthesis I (from aspartate)
- Pantothenate and coenzyme A biosynthesis III
- Pantothenate biosynthesis I
- Pantothenate biosynthesis II
- Pantothenate biosynthesis III
- Phylloquinone biosynthesis
- Pyridoxal 5'-phosphate biosynthesis
- Pyridoxal 5'-phosphate salvage pathway
- Pyridoxamine anabolism
- Tetrahydrofolate biosynthesis I
- Tetrahydrofolate biosynthesis II
- Tetrapyrrole biosynthesis I
- Thiamine biosynthesis
- Vitamin E biosynthesis

Genes (sub-pathways included) (93): GQ55_1G028300, GQ55_1G034500, GQ55_1G048800, GQ55_1G049600, GQ55_1G170400, GQ55_1G271900, GQ55_1G290500, GQ55_1G330900, GQ55_1G340400, GQ55_1G354500, GQ55_1G373600, GQ55_1G433000, GQ55_2G056700, GQ55_2G099200, GQ55_2G231900, GQ55_2G274400, GQ55_2G284800, GQ55_2G313000, GQ55_2G333900, GQ55_2G348800, GQ55_2G355200, GQ55_2G420600, GQ55_2G434700, GQ55_3G024600, GQ55_3G052100, GQ55_3G099500, GQ55_3G201900, GQ55_3G222100, GQ55_3G231900, GQ55_3G241800, GQ55_3G272900, GQ55_3G383900, GQ55_3G407000, GQ55_3G463000, GQ55_4G021500, GQ55_4G194400, GQ55_4G252900, GQ55_4G313300, GQ55_4G342500, GQ55_5G011500, GQ55_5G031200, GQ55_5G064900, GQ55_5G093300, GQ55_5G124400, GQ55_5G216500, GQ55_5G393800, GQ55_5G446800, GQ55_5G462000, GQ55_5G534100, GQ55_6G036000, GQ55_6G064400, GQ55_6G085500, GQ55_6G263800, GQ55_6G274000, GQ55_6G286700, GQ55_7G143200, GQ55_7G197500, GQ55_7G197800, GQ55_7G211600, GQ55_7G211800, GQ55_7G211900, GQ55_7G241000, GQ55_7G243000, GQ55_7G335600, GQ55_8G026500, GQ55_8G122600, GQ55_8G174400, GQ55_8G183600, GQ55_8G221000, GQ55_8G241200, GQ55_9G007900, GQ55_9G011700, GQ55_9G046200, GQ55_9G065100, GQ55_9G098200, GQ55_9G149500, GQ55_9G170500, GQ55_9G192900, GQ55_9G198200, GQ55_9G222400, GQ55_9G246600, GQ55_9G281700, GQ55_9G409000, GQ55_9G409100, GQ55_9G426200, GQ55_9G470100, GQ55_9G483900, GQ55_9G528700, GQ55_9G604900, GQ55_9G641100, GQ55_9G642600, GQ55_9G645400, GQ55_9G649400